Organism: Micromonas commoda
Source: MapMan bin assignment (PLAZA 5.0)

Genes assigned to this bin (1):
- MCO08G141

MapMan bin: Vesicle trafficking > exocytic trafficking > secretory vesicle trafficking > ECHIDNA-YIP trafficking complex > component ECHIDNA
Identifier: 22.5.3.2.1
Parent bin: Vesicle trafficking > exocytic trafficking > secretory vesicle trafficking > ECHIDNA-YIP trafficking complex
